One subsystem of EMBL GEMs Spirosoma endophyticum DSM 26130, a genome-scale metabolic model of Spirosoma endophyticum DSM 26130: 10 reactions and 1 gene.
The model file names no subsystems; reactions are grouped by the subsystem or pathway that their identifiers have in BiGG, VMH, KEGG or MetaCyc, so a group may be only a fragment of its pathway.

- 3 H+ + (S)-Methylmalonyl-CoA + 2 NADPH + Arachidic acid → CO2 + CoA + H2O + 2 NADP+ + Methyl behenic acid in the cytosol. FASm220, encoded by WP_093831201.1.
- 3 H+ + (S)-Methylmalonyl-CoA + 2 NADPH + Methyl behenic acid → CO2 + CoA + H2O + 2 NADP+ + Dimethyl lignoceric acid in the cytosol. FASm240, encoded by WP_093831201.1.
- 3 H+ + (S)-Methylmalonyl-CoA + 2 NADPH + Dimethyl lignoceric acid → CO2 + CoA + H2O + 2 NADP+ + Tri-methyl hexacosanoate in the cytosol. FASm260, encoded by WP_093831201.1.
- 3 H+ + (S)-Methylmalonyl-CoA + 2 NADPH + Tri-methyl hexacosanoate → CO2 + CoA + H2O + 2 NADP+ + Tetra-methyl octacosanoate in the cytosol. FASm280, encoded by WP_093831201.1.
- 2 H+ + 2 Tetra-methyl octacosanoate + Phthiocerol A → 2 H2O + Phthiocerol dimycocerosate A (Mtb) in the cytosol. PDIMAS, no gene assigned.
- 5 L Glutamyl L alanine → L-Alanine + 5-Oxoproline in the cytosol. GGLUCT2, no gene assigned.
- 14 H+ + 2 Malonyl-CoA + 2 (S)-Methylmalonyl-CoA + 10 NADPH + Eicosanoyl-ACP (n-C20:0) → 2 CO2 + 4 CoA + 5 H2O + 10 NADP+ + Phthiocerol precursor bound ACP in the cytosol. PREPTHS, no gene assigned.
- H2O + Phthiocerol precursor bound ACP → Acyl carrier protein + H+ + Phthiocerol precursor in the cytosol. PREPHACPH, no gene assigned.
- H+ + Phthiocerol precursor → CO2 + Phthiodolone in the cytosol. PHTHDLS, no gene assigned.
- S-Adenosyl-L-methionine + NADPH + Phthiodolone → S-Adenosyl-L-homocysteine + NADP+ + Phthiocerol A in the cytosol. PHTHS, no gene assigned.

Subsystem: Membrane Metabolism